Organism: Pontivivens marinum. Proteins placed by automatic annotation (unreviewed entries).

Sub-pathway: sirohydrochlorin from precorrin-2
Step 1 of 1: precorrin-2 dehydrogenase (EC 1.3.1.76). Genes: SAMN06273572_10185 (A0A2C9CLR0), SAMN06273572_101282 (A0A2C9CML9)
  precorrin-2 + NAD(+) = sirohydrochlorin + NADH + 2 H(+) [RHEA:15613]

Not placed at a step:
Other members. Genes: SAMN06273572_103293 (A0A2C9CRT5)

Pathway: siroheme biosynthesis (porphyrin-containing compound metabolism) in Pontivivens marinum.
